Valine, leucine and isoleucine biosynthesis - Gloeophyllum trabeum
KEGG pathway gtr00290
Organism: Gloeophyllum trabeum (Eukaryotes > Fungi > Basidiomycetes > Agaricomycetes)
Genes are placed on KEGG's reference pathway by orthology. The organism may not use every step.
Class: Metabolism > Amino acid metabolism

## Valine/isoleucine biosynthesis, pyruvate => valine / 2-oxobutanoate => isoleucine (module M00019, complete in this genome)
Step 1: Pyruvate => (S)-2-Acetolactate. (S)-2-Acetolactate + CO2 <=> 2 Pyruvate (R00226, EC 2.2.1.6). Catalysed by acetolactate synthase I/II/III large subunit: GLOTRDRAFT_98657; acetolactate synthase I/III small subunit: GLOTRDRAFT_58508.
Step 2: (S)-2-Acetolactate <=> 3-Hydroxy-3-methyl-2-oxobutanoic acid (R05071, EC 1.1.1.86). Catalysed by ketol-acid reductoisomerase: GLOTRDRAFT_101056.
Step 3: 3-Hydroxy-3-methyl-2-oxobutanoic acid <=> (R)-2,3-Dihydroxy-3-methylbutanoate. (R)-2,3-Dihydroxy-3-methylbutanoate + NADP+ <=> 3-Hydroxy-3-methyl-2-oxobutanoic acid + NADPH + H+ (R04440, EC 1.1.1.86). Catalysed by ketol-acid reductoisomerase: GLOTRDRAFT_101056.
Alternative to steps 2-3: (S)-2-Acetolactate => (R)-2,3-Dihydroxy-3-methylbutanoate. (R)-2,3-Dihydroxy-3-methylbutanoate + NADP+ <=> (S)-2-Acetolactate + NADPH + H+ (R04439, EC 1.1.1.86). Catalysed by ketol-acid reductoisomerase: GLOTRDRAFT_101056.
Step 4: (R)-2,3-Dihydroxy-3-methylbutanoate => 3-Methyl-2-oxobutanoic acid. (R)-2,3-Dihydroxy-3-methylbutanoate <=> 3-Methyl-2-oxobutanoic acid + H2O (R04441, EC 4.2.1.9). Catalysed by dihydroxy-acid dehydratase: GLOTRDRAFT_106262, GLOTRDRAFT_110464.
Step 5: 3-Methyl-2-oxobutanoic acid => L-Valine. L-Valine + 2-Oxoglutarate <=> 3-Methyl-2-oxobutanoic acid + L-Glutamate (R01214, EC 2.6.1.42). Catalysed by branched-chain amino acid aminotransferase: GLOTRDRAFT_68954, GLOTRDRAFT_69668.
Step 6: New starting compound: 2-Oxobutanoate => (S)-2-Aceto-2-hydroxybutanoate. Pyruvate + 2-Oxobutanoate <=> (S)-2-Aceto-2-hydroxybutanoate + CO2 (R08648, EC 2.2.1.6). Catalysed by acetolactate synthase I/II/III large subunit: GLOTRDRAFT_98657; acetolactate synthase I/III small subunit: GLOTRDRAFT_58508.
Step 7: (S)-2-Aceto-2-hydroxybutanoate <=> (R)-3-Hydroxy-3-methyl-2-oxopentanoate (R05069, EC 1.1.1.86). Catalysed by ketol-acid reductoisomerase: GLOTRDRAFT_101056.
Step 8: (R)-3-Hydroxy-3-methyl-2-oxopentanoate <=> (R)-2,3-Dihydroxy-3-methylpentanoate. (R)-2,3-Dihydroxy-3-methylpentanoate + NADP+ <=> (R)-3-Hydroxy-3-methyl-2-oxopentanoate + NADPH + H+ (R05068, EC 1.1.1.86). Catalysed by ketol-acid reductoisomerase: GLOTRDRAFT_101056.
Step 9: (R)-2,3-Dihydroxy-3-methylpentanoate => (S)-3-Methyl-2-oxopentanoic acid. (R)-2,3-Dihydroxy-3-methylpentanoate <=> (S)-3-Methyl-2-oxopentanoic acid + H2O (R05070, EC 4.2.1.9). Catalysed by dihydroxy-acid dehydratase: GLOTRDRAFT_106262, GLOTRDRAFT_110464.
Step 10: (S)-3-Methyl-2-oxopentanoic acid => L-Isoleucine. L-Isoleucine + 2-Oxoglutarate <=> (S)-3-Methyl-2-oxopentanoic acid + L-Glutamate (R02199, EC 2.6.1.42). Catalysed by branched-chain amino acid aminotransferase: GLOTRDRAFT_68954, GLOTRDRAFT_69668.

## Leucine biosynthesis, 2-oxoisovalerate => 2-oxoisocaproate (module M00432, complete in this genome)
Step 1: 3-Methyl-2-oxobutanoic acid + Acetyl-CoA => alpha-Isopropylmalate. alpha-Isopropylmalate + CoA <=> Acetyl-CoA + 3-Methyl-2-oxobutanoic acid + H2O (R01213, EC 2.3.3.13). Catalysed by 2-isopropylmalate synthase: GLOTRDRAFT_56330.
Step 2: alpha-Isopropylmalate <=> (2R,3S)-3-Isopropylmalate. alpha-Isopropylmalate <=> 2-Isopropylmaleate + H2O (R03968, EC 4.2.1.33). Catalysed by 3-isopropylmalate dehydratase: GLOTRDRAFT_136258. Then: (2R,3S)-3-Isopropylmalate <=> 2-Isopropylmaleate + H2O (R04001, EC 4.2.1.33). Catalysed by 3-isopropylmalate dehydratase: GLOTRDRAFT_136258.
Step 3: (2R,3S)-3-Isopropylmalate => 4-Methyl-2-oxopentanoate. (2R,3S)-3-Isopropylmalate + NAD+ <=> (2S)-2-Isopropyl-3-oxosuccinate + NADH + H+ (R04426, EC 1.1.1.85). Catalysed by 3-isopropylmalate dehydrogenase: GLOTRDRAFT_54850. Then: 4-Methyl-2-oxopentanoate + CO2 <=> (2S)-2-Isopropyl-3-oxosuccinate (R01652). Non-enzymatic.

## Further reactions
L-Threonine => 2-Oxobutanoate. L-Threonine <=> 2-Oxobutanoate + Ammonia (R00996, EC 4.3.1.19). Catalysed by threonine dehydratase: GLOTRDRAFT_115245; L-serine/L-threonine ammonia-lyase: GLOTRDRAFT_35747.
D-erythro-3-Methylmalate => 2-Oxobutanoate. 2-Oxobutanoate + CO2 + NADH + H+ <=> D-erythro-3-Methylmalate + NAD+ (R00994, EC 1.1.1.85). Catalysed by 3-isopropylmalate dehydrogenase: GLOTRDRAFT_54850.
L-Leucine <=> 4-Methyl-2-oxopentanoate. L-Leucine + 2-Oxoglutarate <=> 4-Methyl-2-oxopentanoate + L-Glutamate (R01090, EC 2.6.1.42). Catalysed by branched-chain amino acid aminotransferase: GLOTRDRAFT_68954, GLOTRDRAFT_69668.

## Compounds on the reference map, across all species
Pyruvate; Acetyl-CoA; 2-Oxobutanoate; L-Leucine; 3-Methyl-2-oxobutanoic acid; L-Valine; L-Threonine; 4-Methyl-2-oxopentanoate; L-Isoleucine; (S)-3-Methyl-2-oxopentanoic acid; 2-Methylmaleate; alpha-Isopropylmalate; (R)-2-Methylmalate; 2-Isopropylmaleate; 3-Hydroxy-3-methyl-2-oxobutanoic acid; (2S)-2-Isopropyl-3-oxosuccinate; (R)-2,3-Dihydroxy-3-methylbutanoate; (2R,3S)-3-Isopropylmalate; (S)-2-Aceto-2-hydroxybutanoate; (R)-2,3-Dihydroxy-3-methylpentanoate; (S)-2-Acetolactate; D-erythro-3-Methylmalate; (R)-3-Hydroxy-3-methyl-2-oxopentanoate

## Modules complete in this genome
Valine/isoleucine biosynthesis, pyruvate => valine / 2-oxobutanoate => isoleucine (M00019)
Isoleucine biosynthesis, threonine => 2-oxobutanoate => isoleucine (M00570)
Leucine biosynthesis, 2-oxoisovalerate => 2-oxoisocaproate (M00432)

## Related pathways
Glycine, serine and threonine metabolism; Valine, leucine and isoleucine degradation; Pyruvate metabolism
